DNA replication in Desulfitobacterium hafniense Y51

Class: Genetic information processing. Proteins placed by automatic annotation (unreviewed entries).

Member: ribonucleoside-diphosphate reductase (EC 1.17.4.1). Genes: DSY0322 (Q251D1)
  a 2'-deoxyribonucleoside 5'-diphosphate + [thioredoxin]-disulfide + H2O = a ribonucleoside 5'-diphosphate + [thioredoxin]-dithiol [RHEA:23252]
